MapMan bin: Secondary metabolism > phenolics > flavonoid biosynthesis > flavonol glycosides > flavonol 3-O-glycosyltransferase
Species: Fragaria vesca
Database: MapMan bin assignment (PLAZA 5.0)
Identifier: 9.2.2.7.1
Parent bin: Secondary metabolism > phenolics > flavonoid biosynthesis > flavonol glycosides

Genes assigned to this bin (9):
- FvH4_7g23180
- FvH4_2g05680
- FvH4_2g05600
- FvH4_2g05604
- FvH4_2g05671
- FvH4_3g09780
- FvH4_2g05630
- FvH4_2g05603
- FvH4_2g05660
